Tetrahydrofolylpolyglutamate biosynthesis in Helopsaltes ochotensis

Class: Cofactor biosynthesis. Proteins placed by automatic annotation (unreviewed entries).

Member: tetrahydrofolate synthase (EC 6.3.2.17). Genes: Fpgs (LOCOCH_R12089, A0A7L1RJ89)
  (6S)-5,6,7,8-tetrahydrofolyl-(gamma-L-Glu)(n) + L-glutamate + ATP = (6S)-5,6,7,8-tetrahydrofolyl-(gamma-L-Glu)(n+1) + ADP + phosphate + H(+) [RHEA:10580]
